L-threonine degradation via oxydo-reductase pathway in Marilutibacter maris

Class: Amino-acid degradation. Proteins placed by automatic annotation (unreviewed entries).

Sub-pathway: glycine from L-threonine
Step 1 of 2: L-threonine 3-dehydrogenase (EC 1.1.1.103). Genes: tdh (C9I47_2279, A0A2U9T8R1)
  L-threonine + NAD(+) = (2S)-2-amino-3-oxobutanoate + NADH + H(+) [RHEA:13161]
Step 2 of 2: glycine C-acetyltransferase (EC 2.3.1.29). Genes: kbl (C9I47_2281, A0A2U9TAP8)
  glycine + acetyl-CoA = (2S)-2-amino-3-oxobutanoate + CoA [RHEA:20736]
